One subsystem of EMBL GEMs Silvibacterium bohemicum S15, a genome-scale metabolic model of Silvibacterium bohemicum S15: 60 reactions and 35 genes.
The model file names no subsystems; reactions are grouped by the subsystem or pathway that their identifiers have in BiGG, VMH, KEGG or MetaCyc, so a group may be only a fragment of its pathway.

1. 2 Phosphoglycolate transport inout via proton symport
   H+ [extracellular space] + 2-Phosphoglycolate [extracellular space] ⇌ 2-Phosphoglycolate [cytosol] + H+ [cytosol]

2. Agmatine/putrescine antiporter (periplasm)
   Putrescine [cytosol] + Agmatine [periplasm] ⇌ Agmatine [cytosol] + Putrescine [periplasm]
   Genes: WP_050061428.1

3. L-arabinose transport via proton symport
   L-Arabinose [extracellular space] + H+ [extracellular space] ⇌ L-Arabinose [cytosol] + H+ [cytosol]
   Genes: WP_082125354.1

4. L aspartate reversible transport via proton symport
   L-Aspartate [extracellular space] + H+ [extracellular space] ⇌ L-Aspartate [cytosol] + H+ [cytosol]
   Genes: WP_050059627.1

5. Cadminum transport out via antiport
   Cadmium [cytosol] + H+ [extracellular space] + Potassium [extracellular space] → H+ [cytosol] + Potassium [cytosol] + Cadmium [extracellular space]
   Genes: WP_050060824.1

6. Choline transport via ABC system
   ATP [cytosol] + H2O [cytosol] + Choline [extracellular space] → ADP [cytosol] + Choline [cytosol] + H+ [cytosol] + Phosphate [cytosol]
   Genes: WP_050059286.1 and WP_082125449.1

7. L-carnitine transport via ABC system
   ATP [cytosol] + H2O [cytosol] + L-Carnitine [extracellular space] → ADP [cytosol] + L-Carnitine [cytosol] + H+ [cytosol] + Phosphate [cytosol]
   Genes: WP_050059286.1 and WP_082125449.1

8. Copper export via ATPase, EC 3.6.3.4
   ATP [cytosol] + Cu2+ [cytosol] + H2O [cytosol] → ADP [cytosol] + H+ [cytosol] + Phosphate [cytosol] + Cu2+ [extracellular space]
   Genes: WP_050058181.1 or WP_050058993.1 or WP_050061887.1

9. Cytidine transport in via proton symport
   Cytidine [extracellular space] + H+ [extracellular space] → Cytidine [cytosol] + H+ [cytosol]
   Genes: WP_050060042.1

10. Diacetyl transport out via proton antiport
   H+ [extracellular space] + Diacetyl [cytosol] → H+ [cytosol] + Diacetyl [extracellular space]

11. Dodecanoate transport via proton symport
   Dodecanoate (n-C12:0) [periplasm] + H+ [periplasm] → Dodecanoate (n-C12:0) [cytosol] + H+ [cytosol]

12. Dextrin transport in via proton symport
   H+ [extracellular space] + Dextrin [extracellular space] → H+ [cytosol] + Dextrin [cytosol]

13. Iron (II) transport via ABC system
   ATP [cytosol] + H2O [cytosol] + Fe2+ [extracellular space] → ADP [cytosol] + Fe2+ [cytosol] + H+ [cytosol] + Phosphate [cytosol]
   Genes: WP_050060516.1 or WP_050061247.1 or (WP_050059404.1 and WP_050059405.1)

14. D-fructose transport in via proton symport (periplasm)
   D-Fructose [periplasm] + H+ [periplasm] → D-Fructose [cytosol] + H+ [cytosol]
   Genes: WP_050060237.1

15. Fumarate reversible transport via symport
   Fumarate [extracellular space] + H+ [extracellular space] ⇌ Fumarate [cytosol] + H+ [cytosol]
   Genes: WP_050059627.1

16. D galactose transport in via proton symport
   D-Galactose [extracellular space] + H+ [extracellular space] → D-Galactose [cytosol] + H+ [cytosol]
   Genes: WP_050058552.1 or WP_050061000.1 or WP_082125354.1

17. D-galacturonate transport via proton symport, reversible
   D-Galacturonate [extracellular space] + H+ [extracellular space] ⇌ D-Galacturonate [cytosol] + H+ [cytosol]
   Genes: WP_050059103.1 or WP_082125527.1

18. D-glucuronate transport via proton symport, reversible
   D-Glucuronate [extracellular space] + H+ [extracellular space] ⇌ D-Glucuronate [cytosol] + H+ [cytosol]
   Genes: WP_050059103.1 or WP_082125527.1

19. Glucan transport via ATP transporter
   ATP [cytosol] + H2O [cytosol] + Beta-1,3/1,4-glucan (Barley, n=6, Glc beta1->3,4 Glc) [extracellular space] → ADP [cytosol] + H+ [cytosol] + Phosphate [cytosol] + Beta-1,3/1,4-glucan (Barley, n=6, Glc beta1->3,4 Glc) [cytosol]

20. Glucan transport via ATP transporter
   ATP [cytosol] + H2O [cytosol] + Beta-1,3/1,4-glucan (Barley, n=4, Glc beta1->3,4 Glc) [extracellular space] → ADP [cytosol] + H+ [cytosol] + Phosphate [cytosol] + Beta-1,3/1,4-glucan (Barley, n=4, Glc beta1->3,4 Glc) [cytosol]

21. L glutamate transport via proton symport  reversible
   L-Glutamate [extracellular space] + H+ [extracellular space] ⇌ L-Glutamate [cytosol] + H+ [cytosol]
   Genes: WP_050059627.1

22. Na+/glutamate symport
   L-Glutamate [extracellular space] + Sodium [extracellular space] → L-Glutamate [cytosol] + Sodium [cytosol]
   Genes: WP_050059627.1

23. Glycine betaine transport via ABC system
   ATP [cytosol] + H2O [cytosol] + Glycine betaine [extracellular space] → ADP [cytosol] + Glycine betaine [cytosol] + H+ [cytosol] + Phosphate [cytosol]
   Genes: WP_050059286.1 and WP_082125449.1

24. Glycine betaine transport via proton symport, reversible
   Glycine betaine [extracellular space] + H+ [extracellular space] ⇌ Glycine betaine [cytosol] + H+ [cytosol]

25. Glycerol-3-phosphate : phosphate antiporter
   Phosphate [cytosol] + Glycerol 3-phosphate [extracellular space] → Glycerol 3-phosphate [cytosol] + Phosphate [extracellular space]
   Genes: WP_082125202.1

26. Glycerol transport via uniport (facilitated diffusion)
   Glycerol [extracellular space] → Glycerol [cytosol]
   Genes: WP_050062294.1

27. Hexadecanoate transport via proton symport
   H+ [periplasm] + Hexadecanoate (n-C16:0) [periplasm] → H+ [cytosol] + Hexadecanoate (n-C16:0) [cytosol]

28. Hexanesulfonate transport via ABC system
   ATP [cytosol] + H2O [cytosol] + Hexanesulfonate [extracellular space] → ADP [cytosol] + H+ [cytosol] + Phosphate [cytosol] + Hexanesulfonate [cytosol]

29. L histidine reversible transport via proton symport
   H+ [extracellular space] + L-Histidine [extracellular space] ⇌ H+ [cytosol] + L-Histidine [cytosol]
   Genes: WP_082125805.1

30. Ydroxyphenylacetate transport in via proton symporter
   H+ [extracellular space] + 4-Hydroxyphenylacetate [extracellular space] ⇌ H+ [cytosol] + 4-Hydroxyphenylacetate [cytosol]
   Genes: WP_050059115.1

31. Inositol transport in via proton symport
   H+ [extracellular space] + Myo-Inositol [extracellular space] ⇌ H+ [cytosol] + Myo-Inositol [cytosol]

32. Potassium ABC transporter, EC 3.6.3.12
   ATP [cytosol] + H2O [cytosol] + Potassium [extracellular space] → ADP [cytosol] + H+ [cytosol] + Potassium [cytosol] + Phosphate [cytosol]
   Genes: WP_050061710.1 and WP_050061711.1 and WP_050061712.1

33. Lactose transport via PEP:Pyr PTS
   Phosphoenolpyruvate [cytosol] + Lactose [extracellular space] → Pyruvate [cytosol] + Lactose-6-phosphate [cytosol]

34. Laminoribiose transport via ABC-transporter
   ATP [cytosol] + H2O [cytosol] + Laminaribiose [extracellular space] → ADP [cytosol] + H+ [cytosol] + Phosphate [cytosol] + Laminaribiose [cytosol]

35. L malate reversible transport via proton symport
   H+ [extracellular space] + L-Malate [extracellular space] ⇌ H+ [cytosol] + L-Malate [cytosol]
   Genes: WP_050059627.1

36. Malate transport via diffusion (periplasm to cytosol)
   H+ [periplasm] + L-Malate [periplasm] ⇌ H+ [cytosol] + L-Malate [cytosol]

37. MALTHPabc
   ATP [cytosol] + H2O [cytosol] + Maltoheptaose [extracellular space] → ADP [cytosol] + H+ [cytosol] + Maltoheptaose [cytosol] + Phosphate [cytosol]

38. Mannotetraose transport via ABC transporter
   ATP [cytosol] + H2O [cytosol] + Mannotetraose [extracellular space] → ADP [cytosol] + H+ [cytosol] + Phosphate [cytosol] + Mannotetraose [cytosol]

39. Magnesium transport in/out via permease (no H+)
   Magnesium [extracellular space] → Magnesium [cytosol]
   Genes: WP_050059584.1 or WP_050060007.1

40. Manganese transport in via proton symport
   H+ [extracellular space] + Mn2+ [extracellular space] → H+ [cytosol] + Mn2+ [cytosol]
   Genes: WP_050059583.1 or WP_050061207.1

41. Nickel transport via ABC system, EC 3.6.3.24
   ATP [cytosol] + H2O [cytosol] + Nickel [extracellular space] → ADP [cytosol] + H+ [cytosol] + Nickel [cytosol] + Phosphate [cytosol]
   Genes: WP_050058600.1 or (WP_050057603.1 and WP_050061654.1)

42. O-antigen unit (O5) translocase
   H+ [periplasm] + Undecaprenyl diphosphate galactose-rhamnose-mannose-abequose-acetyl [cytosol] → H+ [cytosol] + Undecaprenyl diphosphate galactose-rhamnose-mannose-abequose-acetyl [periplasm]

43. O-antigen unit (O5) translocase
   Undecaprenyl diphosphate galactose-rhamnose-mannose-abequose-acetyl [periplasm] → Undecaprenyl diphosphate galactose-rhamnose-mannose-abequose-acetyl [extracellular space]

44. Octadecanoate transport via proton symport
   H+ [periplasm] + Octadecanoate (n-C18:0) [periplasm] → H+ [cytosol] + Octadecanoate (n-C18:0) [cytosol]

45. Octadecenoate transport via proton symport
   H+ [periplasm] + Octadecenoate (n-C18:1) [periplasm] → H+ [cytosol] + Octadecenoate (n-C18:1) [cytosol]

46. Pdima translocase
   Phthiocerol dimycocerosate A (Mtb) [cytosol] → Phthiocerol dimycocerosate A (Mtb) [extracellular space]

47. Phosphate transport via ABC system, EC 3.6.3.27
   ATP [cytosol] + H2O [cytosol] + Phosphate [extracellular space] → ADP [cytosol] + H+ [cytosol] + 2 Phosphate [cytosol]
   Genes: WP_050058469.1

48. L-proline transport via ABC system
   ATP [cytosol] + H2O [cytosol] + L-Proline [extracellular space] → ADP [cytosol] + H+ [cytosol] + Phosphate [cytosol] + L-Proline [cytosol]
   Genes: WP_050059286.1 and WP_082125449.1

49. Raffinose transport in via proton symport
   H+ [extracellular space] + Raffinose [extracellular space] → H+ [cytosol] + Raffinose [cytosol]

50. SKMt2
   H+ [extracellular space] + Shikimate [extracellular space] ⇌ H+ [cytosol] + Shikimate [cytosol]
   Genes: WP_050059852.1

51. Sulfur diffusion
   Sulfur [extracellular space] ⇌ Sulfur [cytosol]
   Genes: none (spontaneous)

52. Tartrate/succinate antiporter
   Succinate [cytosol] + L-tartrate [extracellular space] ⇌ L-tartrate [cytosol] + Succinate [extracellular space]
   Genes: WP_050059115.1

53. Thymidine transport in via proton symport
   H+ [extracellular space] + Thymidine [extracellular space] → H+ [cytosol] + Thymidine [cytosol]
   Genes: WP_050060042.1

54. Trehalose transport via PEP:Pyr PTS, EC 2.7.1.69
   Phosphoenolpyruvate [cytosol] + Trehalose [extracellular space] → Pyruvate [cytosol] + Alpha,alpha'-Trehalose 6-phosphate [cytosol]

55. Tetradecanoate transport via proton symport
   H+ [periplasm] + Tetradecanoate (n-C14:0) [periplasm] → H+ [cytosol] + Tetradecanoate (n-C14:0) [cytosol]

56. Xylotriose ABC transport
   ATP [cytosol] + H2O [cytosol] + Xylotriose [extracellular space] → ADP [cytosol] + H+ [cytosol] + Phosphate [cytosol] + Xylotriose [cytosol]

57. Oligo-xylan ABC transport
   ATP [cytosol] + H2O [cytosol] + Xylan (4 backbone units, 1 glcur side chain) [extracellular space] → ADP [cytosol] + H+ [cytosol] + Phosphate [cytosol] + Xylan (4 backbone units, 1 glcur side chain) [cytosol]

58. Xylobiose ABC transport
   ATP [cytosol] + H2O [cytosol] + Xylobiose [extracellular space] → ADP [cytosol] + H+ [cytosol] + Phosphate [cytosol] + Xylobiose [cytosol]

59. D-xylose transport in via proton symport
   H+ [extracellular space] + D-Xylose [extracellular space] → H+ [cytosol] + D-Xylose [cytosol]
   Genes: WP_050060237.1 or WP_082125354.1

60. Zinc transport out via antiport
   Zinc [cytosol] + H+ [extracellular space] + Potassium [extracellular space] → H+ [cytosol] + Potassium [cytosol] + Zinc [extracellular space]
   Genes: WP_050060824.1

Subsystem: Transport